# Protein modification > lipidation > Cys-linked prenylation > type-I protein prenyltransferase heterodimer

Organism: Ananas comosus
Source: MapMan bin assignment (PLAZA 5.0)

Protein modification > lipidation > Cys-linked prenylation > type-I protein prenyltransferase heterodimer > subunit alpha (1):
- LOC109710992 (protein farnesyltransferase/geranylgeranyltransferase type-1 subunit alpha)

Protein modification > lipidation > Cys-linked prenylation > type-I protein prenyltransferase heterodimer > subunit beta (1):
LOC109722578

Identifier: 18.3.2.1
Parent bin: Protein modification > lipidation > Cys-linked prenylation
Child terms with annotated genes: Protein modification > lipidation > Cys-linked prenylation > type-I protein prenyltransferase heterodimer > subunit alpha (1); Protein modification > lipidation > Cys-linked prenylation > type-I protein prenyltransferase heterodimer > subunit beta (1)
